# Multi-process regulation > Programmed Cell Death (PCD) system

Organism: Trifolium pratense
Source: MapMan bin assignment (PLAZA 5.0)

Multi-process regulation > Programmed Cell Death (PCD) system > PCD regulatory protein (LSD/LOL) (5):
- TPR.G12128
- TPR.G29031
- TPR.G624
- TPR.G625
- TPR.G6267

Multi-process regulation > Programmed Cell Death (PCD) system > PCD regulatory factor (ILP) (3):
TPR.G27155, TPR.G9578, TPR.G26765

Multi-process regulation > Programmed Cell Death (PCD) system > PCD regulatory protein (CAD1) (2):
TPR.G4510, TPR.G5001

Multi-process regulation > Programmed Cell Death (PCD) system > LSD-interacting PCD regulatory protein (GILP) (1):
- TPR.G15629

Multi-process regulation > Programmed Cell Death (PCD) system > PCD suppressor (BI-1) (1):
TPR.G31430

Multi-process regulation > Programmed Cell Death (PCD) system > vacuole-mediated cell death (20):
TPR.G10192, TPR.G1081, TPR.G1106, TPR.G15001, TPR.G16977, TPR.G20329, TPR.G20548, TPR.G23692, TPR.G25210, TPR.G25233, TPR.G25352, TPR.G30142, TPR.G34509, TPR.G34514, TPR.G3602, TPR.G37591, TPR.G38208, TPR.G40267, TPR.G40270, TPR.G7482

Multi-process regulation > Programmed Cell Death (PCD) system > PCD suppressor (BON) (5):
- TPR.G6937
- TPR.G6947
- TPR.G12756
- TPR.G21783
- TPR.G7008

Multi-process regulation > Programmed Cell Death (PCD) system > BON-interacting PCD co-suppressor (BAP) (6):
- TPR.G1490
- TPR.G1492
- TPR.G1501
- TPR.G1532
- TPR.G27946
- TPR.G37761

Multi-process regulation > Programmed Cell Death (PCD) system > PCD suppressor protein kinase (ADI3) (2):
- TPR.G14095
- TPR.G33143

Multi-process regulation > Programmed Cell Death (PCD) system > CPR5-CKI signalling pathway (4):
- TPR.G2194
- TPR.G31694
- TPR.G37843
- TPR.G6951

Identifier: 27.2
Parent bin: Multi-process regulation
Child terms with annotated genes: Multi-process regulation > Programmed Cell Death (PCD) system > PCD regulatory protein (LSD/LOL) (5); Multi-process regulation > Programmed Cell Death (PCD) system > PCD regulatory factor (ILP) (3); Multi-process regulation > Programmed Cell Death (PCD) system > PCD regulatory protein (CAD1) (2); Multi-process regulation > Programmed Cell Death (PCD) system > LSD-interacting PCD regulatory protein (GILP) (1); Multi-process regulation > Programmed Cell Death (PCD) system > PCD suppressor (BI-1) (1); Multi-process regulation > Programmed Cell Death (PCD) system > vacuole-mediated cell death (20); Multi-process regulation > Programmed Cell Death (PCD) system > PCD suppressor (BON) (5); Multi-process regulation > Programmed Cell Death (PCD) system > BON-interacting PCD co-suppressor (BAP) (6); Multi-process regulation > Programmed Cell Death (PCD) system > PCD suppressor protein kinase (ADI3) (2); Multi-process regulation > Programmed Cell Death (PCD) system > CPR5-CKI signalling pathway (4)
